FAD biosynthesis in Actinopolymorpha rutila

Class: Cofactor biosynthesis. Proteins placed by automatic annotation (unreviewed entries).

Sub-pathway: FAD from FMN
Step 1 of 1: FAD synthase (EC 2.7.7.2); riboflavin kinase (EC 2.7.1.26). Genes: F4554_002086 (A0A852ZCB6)
  FMN + ATP + H(+) = FAD + diphosphate [RHEA:17237]
  riboflavin + ATP = FMN + ADP + H(+) [RHEA:14357]
